Organism: Physcomitrium patens
Source: MapMan bin assignment (MapMan store resource 542)

Genes assigned to this bin (2):
- pp3c20_8310v3.1
- pp3c23_15440v3.1

MapMan bin: Protein homeostasis > ubiquitin-proteasome system > 26S proteasome > 20S core particle > assembly > assembly factor (UMP1)
Identifier: 19.2.5.1.3.3
Parent bin: Protein homeostasis > ubiquitin-proteasome system > 26S proteasome > 20S core particle > assembly
